Phospholipid metabolism in Amycolatopsis rifamycinica

Class: Lipid metabolism. Proteins placed by automatic annotation (unreviewed entries).

Other members. Genes: DV20_43470 (A0A066TLM8), DV20_27755 (A0A066TUY4)
